IMP biosynthesis via de novo pathway in Deferribacter autotrophicus

Class: Purine metabolism. Proteins placed by automatic annotation (unreviewed entries).

Sub-pathway: IMP from 5-formamido-1-(5-phospho-D-ribosyl)imidazole-4-carboxamide
Step 1 of 1: IMP cyclohydrolase (EC 3.5.4.10); phosphoribosylaminoimidazolecarboxamide formyltransferase (EC 2.1.2.3). Genes: purH (FHQ18_09695, A0A5A8F6E0)
  IMP + H2O = 5-formamido-1-(5-phospho-D-ribosyl)imidazole-4-carboxamide [RHEA:18445]
  (6R)-10-formyltetrahydrofolate + 5-amino-1-(5-phospho-beta-D-ribosyl)imidazole-4-carboxamide = 5-formamido-1-(5-phospho-D-ribosyl)imidazole-4-carboxamide + (6S)-5,6,7,8-tetrahydrofolate [RHEA:22192]

Sub-pathway: N(1)-(5-phospho-D-ribosyl)glycinamide from 5-phospho-alpha-D-ribose 1-diphosphate
Step 1 of 2: amidophosphoribosyltransferase (EC 2.4.2.14). Genes: purF (FHQ18_12480, A0A5A8F115)
  5-phospho-beta-D-ribosylamine + L-glutamate + diphosphate = 5-phospho-alpha-D-ribose 1-diphosphate + L-glutamine + H2O [RHEA:14905]
Step 2 of 2: phosphoribosylamine--glycine ligase (EC 6.3.4.13). Genes: purD (FHQ18_09690, A0A5A8F440)
  5-phospho-beta-D-ribosylamine + glycine + ATP = N(1)-(5-phospho-beta-D-ribosyl)glycinamide + ADP + phosphate + H(+) [RHEA:17453]

Sub-pathway: N(2)-formyl-N(1)-(5-phospho-D-ribosyl)glycinamide from N(1)-(5-phospho-D-ribosyl)glycinamide (10-formyl THF route)
Step 1 of 1: phosphoribosylglycinamide formyltransferase 1 (EC 2.1.2.2). Genes: purN (FHQ18_02380, A0A5A8F451)
  N(1)-(5-phospho-beta-D-ribosyl)glycinamide + (6R)-10-formyltetrahydrofolate = N(2)-formyl-N(1)-(5-phospho-beta-D-ribosyl)glycinamide + (6S)-5,6,7,8-tetrahydrofolate + H(+) [RHEA:15053]

Sub-pathway: 5-amino-1-(5-phospho-D-ribosyl)imidazole from N(2)-formyl-N(1)-(5-phospho-D-ribosyl)glycinamide
Step 1 of 2: phosphoribosylformylglycinamidine synthase (EC 6.3.5.3). Genes: purS (FHQ18_12495, A0A5A8F102), purL (FHQ18_12485, A0A5A8F534)
  N(2)-formyl-N(1)-(5-phospho-beta-D-ribosyl)glycinamide + L-glutamine + ATP + H2O = 2-formamido-N(1)-(5-O-phospho-beta-D-ribosyl)acetamidine + L-glutamate + ADP + phosphate + H(+) [RHEA:17129]
Step 1 of 2: phosphoribosylformylglycinamidine synthase (EC 6.3.5.3); glutaminase (EC 3.5.1.2). Genes: purQ (FHQ18_12490, A0A5A8F5M3)
  N(2)-formyl-N(1)-(5-phospho-beta-D-ribosyl)glycinamide + L-glutamine + ATP + H2O = 2-formamido-N(1)-(5-O-phospho-beta-D-ribosyl)acetamidine + L-glutamate + ADP + phosphate + H(+) [RHEA:17129]
  L-glutamine + H2O = L-glutamate + NH4(+) [RHEA:15889]
Step 2 of 2: phosphoribosylformylglycinamidine cyclo-ligase (EC 6.3.3.1). Genes: purM (FHQ18_02375, A0A5A8F5M5)
  2-formamido-N(1)-(5-O-phospho-beta-D-ribosyl)acetamidine + ATP = 5-amino-1-(5-phospho-beta-D-ribosyl)imidazole + ADP + phosphate + H(+) [RHEA:23032]

Sub-pathway: 5-amino-1-(5-phospho-D-ribosyl)imidazole-4-carboxylate from 5-amino-1-(5-phospho-D-ribosyl)imidazole (N5-CAIR route)
Step 2 of 2: 5-(carboxyamino)imidazole ribonucleotide mutase (EC 5.4.99.18). Genes: purE (FHQ18_09685, A0A5A8F0Y1)
  5-carboxyamino-1-(5-phospho-D-ribosyl)imidazole + H(+) = 5-amino-1-(5-phospho-D-ribosyl)imidazole-4-carboxylate [RHEA:13193]

Sub-pathway: 5-amino-1-(5-phospho-D-ribosyl)imidazole-4-carboxamide from 5-amino-1-(5-phospho-D-ribosyl)imidazole-4-carboxylate
Step 1 of 2: phosphoribosylaminoimidazolesuccinocarboxamide synthase (EC 6.3.2.6). Genes: purC (FHQ18_05820, A0A5A8F8M1)
  5-amino-1-(5-phospho-D-ribosyl)imidazole-4-carboxylate + L-aspartate + ATP = (2S)-2-[5-amino-1-(5-phospho-beta-D-ribosyl)imidazole-4-carboxamido]succinate + ADP + phosphate + 2 H(+) [RHEA:22628]
Step 2 of 2: adenylosuccinate lyase (EC 4.3.2.2). Genes: FHQ18_10310 (A0A5A8F3A5)
  (2S)-2-[5-amino-1-(5-phospho-beta-D-ribosyl)imidazole-4-carboxamido]succinate = 5-amino-1-(5-phospho-beta-D-ribosyl)imidazole-4-carboxamide + fumarate [RHEA:23920]
  N(6)-(1,2-dicarboxyethyl)-AMP = fumarate + AMP [RHEA:16853]
